Chorismate biosynthesis in Nocardioides kongjuensis

Class: Metabolic intermediate biosynthesis. Proteins placed by automatic annotation (unreviewed entries).

Sub-pathway: chorismate from D-erythrose 4-phosphate and phosphoenolpyruvate
Step 1 of 7: 3-deoxy-7-phosphoheptulonate synthase (EC 2.5.1.54). Genes: BJ958_001810 (A0A852RQP4)
  D-erythrose 4-phosphate + phosphoenolpyruvate + H2O = 7-phospho-2-dehydro-3-deoxy-D-arabino-heptonate + phosphate [RHEA:14717]
Step 2 of 7: 3-dehydroquinate synthase (EC 4.2.3.4). Genes: aroB (BJ958_001104, A0A852RFQ3)
  7-phospho-2-dehydro-3-deoxy-D-arabino-heptonate = 3-dehydroquinate + phosphate [RHEA:21968]
Step 3 of 7: 3-dehydroquinate dehydratase (EC 4.2.1.10). Genes: aroQ (BJ958_004739, A0A852RDV7), aroQ (BJ958_001105, A0A852RGD1)
  3-dehydroquinate = 3-dehydroshikimate + H2O [RHEA:21096]
Step 4 of 7: shikimate dehydrogenase (NADP(+)) (EC 1.1.1.25). Genes: aroE (BJ958_004738, A0A852S336)
  shikimate + NADP(+) = 3-dehydroshikimate + NADPH + H(+) [RHEA:17737]
Step 5 of 7: shikimate kinase (EC 2.7.1.71). Genes: aroK (BJ958_001103, A0A852R968)
  shikimate + ATP = 3-phosphoshikimate + ADP + H(+) [RHEA:13121]
Step 6 of 7: 3-phosphoshikimate 1-carboxyvinyltransferase (EC 2.5.1.19). Genes: aroA (BJ958_002005, A0A852RIS2)
  3-phosphoshikimate + phosphoenolpyruvate = 5-O-(1-carboxyvinyl)-3-phosphoshikimate + phosphate [RHEA:21256]
Step 7 of 7: chorismate synthase (EC 4.2.3.5). Genes: aroC (BJ958_001102, A0A852RJQ0)
  5-O-(1-carboxyvinyl)-3-phosphoshikimate = chorismate + phosphate [RHEA:21020]
